Organism: Propionibacterium freudenreichii subsp. shermanii CIRM-BIA1. Proteins placed by automatic annotation (unreviewed entries).

Sub-pathway: 7,8-dihydroneopterin triphosphate from GTP
Step 1 of 1: GTP cyclohydrolase I (EC 3.5.4.16). Genes: folE (PFREUD_20310, D7GG63)
  GTP + H2O = 7,8-dihydroneopterin 3'-triphosphate + formate + H(+) [RHEA:17473]

Pathway: 7,8-dihydroneopterin triphosphate biosynthesis (cofactor biosynthesis) in Propionibacterium freudenreichii subsp. shermanii CIRM-BIA1.
